Flp/Tad pili in Murdochiella vaginalis Marseille-P2341T

Genome GCF_900119705.1 (Tissierellia); 2 of 12 orthologous groups present.

- CpaF, Flp/Tad pilus assembly ATPase CpaF/TadA (COG4962): BN8034_RS06230 (WP_071705784.1, 402 aa)
- TadB, Flp/Tad pilus assembly platform protein TadB (COG4965): BN8034_RS06220 (WP_157885043.1, 283 aa), BN8034_RS06225 (WP_071705783.1, 247 aa)
Not found in this genome: CpaA (COG4960), CpaB (COG3745), CpaC (COG4964), CpaE (COG4963), Flp (COG3847), RcpB (COG6008), TadC (COG2064), TadD (COG5010), TadE (COG4961), TadF (COG6007)
